# Coenzyme metabolism > tetrapyrrol biosynthesis > protoporphyrin IX formation > uroporphyrinogen III decarboxylase

Organism: Oryza sativa Kitaake
Source: MapMan bin assignment (PLAZA 5.0)

Genes assigned to this bin (3):
- OsKitaake01g246900
- OsKitaake03g170700
- OsKitaake03g172100

Identifier: 7.12.4.1
Parent bin: Coenzyme metabolism > tetrapyrrol biosynthesis > protoporphyrin IX formation
